A KEGG organism pathway
Organism: Tinamus guttatus (white-throated tinamou) (Eukaryotes > Animals > Birds > Palaeognathae)
Derived from the reference map by orthology, which does not show that the pathway is active here.
Only part of this genome's gene assignments is listed here.

Interactions and regulation (reference wiring, genes placed by orthology):
* Key: -> activation, -| inhibition, => induced expression, =| repressed expression, --- binding, -+- dissociation, ..> indirect effect, -/- lost interaction, ... state change.
* DNAJC3 -| EIF2AK2
* EIF2AK2 phosphorylates EIF2S1
* TLR4 -> TICAM1
* TICAM1 -> CHUK/IKBKB (indirect effect)
* CHUK/IKBKB phosphorylates NFKBIA
* NFKBIA -+- NFKB1
* NFKB1 => IL12A/IL12B; 104573836 [CCL5]; IFNA7/104573472 [IFNA]
* TLR7 -> MYD88
* MYD88 -> IRAK4
* IRAK4 -> CHUK/IKBKB; CHUK
* CHUK is linked to IRF7 (relation type not given)
* IRF7 => IFNA7/104573472 [IFNA]
* TLR3 -> TICAM1
* TRAF3 -> the complex of TBK1 + IKBKE
* CALCOCO2 -| TBK1
* IFNA7/104573472 [IFNA] -> IFNAR1/IFNAR2
* IFNAR1/IFNAR2 --- JAK1
* JAK1 -> STAT1 (phosphorylation)
* IFNG -> IFNGR1/IFNGR2
* IFNGR1/IFNGR2 --- JAK1/JAK2
* JAK1/JAK2 -> STAT1 (phosphorylation)
* 104575689 [CASP1] -> IL18 (indirect effect)
* PIK3R3 group (PIK3R3, PIK3R1, PIK3R2, PIK3CA, PIK3CD, PIK3CB) -> Phosphatidylinositol-3,4,5-trisphosphate
* Phosphatidylinositol-3,4,5-trisphosphate -> AKT3/AKT2/AKT1
* CIITA => 104565009 [MHC2] group (104565009 [MHC2], 104565461 [MHC2], 104565462 [MHC2], 104565464 [MHC2], 104567570 [MHC2], 104579896 [MHC2])
* FASLG -> FAS
* FAS -> the complex of FADD + TRADD
* the complex of FADD + TRADD -> 104577131 [CASP8]/104577132 [CASP8]
* 104577131 [CASP8]/104577132 [CASP8] -> BID; CASP3
* BID -> BAK1
* BAK1 -> 104572220 [CYC]
* 104572220 [CYC] -> CASP9
* CASP9 -> CASP3
* RSAD2 -| FDPS
* APAF1 -> CASP9
* PRKCA -> RAF1 (indirect effect)
* RAF1 -> MAP2K1/MAP2K2 (phosphorylation)
* MAP2K1/MAP2K2 -> MAPK1 (phosphorylation)

Genes:
* FDPS (104569172): uncharacterized protein LOC104569172 [K00787; EC 2.5.1.1, 2.5.1.10]
* PIK3CA (104568930): phosphatidylinositol 4,5-bisphosphate 3-kinase catalytic subunit alpha isoform [K00922; EC 2.7.1.153]
* PIK3CD (104569264): LOW QUALITY PROTEIN: phosphatidylinositol 4,5-bisphosphate 3-kinase catalytic subunit delta isoform [K00922; EC 2.7.1.153]
* PIK3CB (104575706): phosphatidylinositol 4,5-bisphosphate 3-kinase catalytic subunit beta isoform [K00922; EC 2.7.1.153]
* RNASEL (104581078): ribonuclease L [K01165]
* 104573397: plasminogen-like [K01315; EC 3.4.21.7]
* 104573400: plasminogen-like [K01315; EC 3.4.21.7]
* 104575689: caspase-1-like [K01370; EC 3.4.22.36]
* APAF1 (104573948): apoptotic protease-activating factor [K02084]
* CDK6 (104577158): cyclin-dependent kinase 6 [K02091; EC 2.7.11.22]
* CASP3 (104568965): LOW QUALITY PROTEIN: caspase-3-like [K02187; EC 3.4.22.56]
* FADD (104567940): FAS-associated death domain protein [K02373]
* NFKB1 (104570079): nuclear factor NF-kappa-B p105 subunit [K02580]
* PIK3R3 (104574053): phosphoinositide-3-kinase regulatory subunit alpha/beta/delta [K02649]
* PIK3R1 (104575770): phosphoinositide-3-kinase regulatory subunit alpha/beta/delta [K02649]
* PIK3R2 (104577735): phosphoinositide-3-kinase regulatory subunit alpha/beta/delta [K02649]
* PRKCA (104572607): protein kinase C alpha type [K02677; EC 2.7.11.13]
* 104578729: tumor necrosis factor receptor superfamily member 1A-like [K03158]
* TRADD (104574734): tumor necrosis factor receptor type 1-associated DEATH domain protein [K03171]
* TRAF3 (104577073): TNF receptor-associated factor 3 [K03174]
* EIF2S1 (104575488): translation initiation factor 2 subunit 1 [K03237]
* RAF1 (104565167): RAF proto-oncogene serine/threonine-protein kinase isoform X1 [K04366; EC 2.7.11.1]
* MAP2K1 (104568332): dual specificity mitogen-activated protein kinase kinase 1 [K04368; EC 2.7.12.2]
* MAP2K2 (104576452): dual specificity mitogen-activated protein kinase kinase 2 [K04369; EC 2.7.12.2]
* MAPK1 (104573487): LOW QUALITY PROTEIN: mitogen-activated protein kinase 1 [K04371; EC 2.7.11.24]
* FASLG (104574931): tumor necrosis factor ligand superfamily member 6 [K04389]
* FAS (104579358): tumor necrosis factor receptor superfamily member 6 [K04390]
* 104577131: LOW QUALITY PROTEIN: caspase-8-like [K04398; EC 3.4.22.61]
* 104577132: caspase-8-like [K04398; EC 3.4.22.61]
* CASP9 (104580482): caspase-9 [K04399; EC 3.4.22.62]
* JAK2 (104570144): tyrosine-protein kinase JAK2 [K04447; EC 2.7.10.2]
* AKT3 (104569750): RAC-gamma serine/threonine-protein kinase isoform X1 [K04456; EC 2.7.11.1]
* AKT2 (104572761): RAC-beta serine/threonine-protein kinase [K04456; EC 2.7.11.1]
* AKT1 (104579774): RAC-alpha serine/threonine-protein kinase [K04456; EC 2.7.11.1]
* CHUK (104567814): inhibitor of nuclear factor kappa-B kinase subunit alpha [K04467; EC 2.7.11.10]
* CREBBP (104569768): LOW QUALITY PROTEIN: CREB-binding protein [K04498; EC 2.3.1.48]
* EP300 (104574104): LOW QUALITY PROTEIN: histone acetyltransferase p300 [K04498; EC 2.3.1.48]
* IFNG (104574442): interferon gamma [K04687]
* TNFSF10 (104571811): tumor necrosis factor ligand superfamily member 10 [K04721]
* BID (104573177): BH3 interacting domain death agonist [K04726]
* MYD88 (104578292): myeloid differentiation primary response protein MyD88 [K04729]
* IRAK4 (104568625): interleukin-1 receptor-associated kinase 4 [K04733; EC 2.7.11.1]
* NFKBIA (104574504): NF-kappa-B inhibitor alpha [K04734]
* IFNAR1 (104566674): interferon receptor 1 [K05130]
* IFNAR2 (104566669): interferon receptor 2 [K05131]
* IFNGR1 (104576015): interferon gamma receptor 1 [K05132]
* IFNGR2 (104566672): interferon gamma receptor 2 [K05133]
* TLR3 (104572445): toll-like receptor 3 [K05401]
* TLR7 (104580785): toll-like receptor 7 [K05404]
* IL12A (104581103): interleukin 12A [K05406]
* TBK1 (104574964): serine/threonine-protein kinase TBK1 [K05410; EC 2.7.11.10]
* 104573472: interferon alpha [K05414]
* IFNA7 (104578601): interferon alpha [K05414]
* IL12B (104578175): interleukin 12B [K05425]
* IL18 (104572264): interleukin 18 [K05482]
* ACTB (104573928): actin, cytoplasmic 1 [K05692]
* 104577607: actin, cytoplasmic type 5 [K05692]
* ACTG1 (104580513): actin, cytoplasmic 2 [K05692]
* TICAM1 (104575371): toll-like receptor adapter molecule 1 [K05842]
* VDAC1 (104566678): voltage-dependent anion channel protein 1 [K05862]
* SLC25A5 (104565436): ADP/ATP translocase 2 [K05863]
* SLC25A31 (104565495): ADP/ATP translocase 4 [K05863]
* SLC25A6 (104570668): ADP/ATP translocase 3 [K05863]
* SLC25A4 (104571366): ADP/ATP translocase 1 [K05863]
* 104565009: class II histocompatibility antigen, B-L beta chain-like [K06752]
* 104565461: HLA class II histocompatibility antigen, DR alpha chain-like [K06752]
* 104565462: mamu class II histocompatibility antigen, DR alpha chain-like [K06752]
* 104565464: HLA class II histocompatibility antigen, DR alpha chain-like [K06752]
* 104567570: HLA class II histocompatibility antigen, DR alpha chain-like [K06752]
* 104579896: HLA class II histocompatibility antigen, DM beta chain-like [K06752]
* IKBKB (104566044): inhibitor of nuclear factor kappa-B kinase subunit beta [K07209; EC 2.7.11.10]
* IKBKE (104566456): inhibitor of nuclear factor kappa-B kinase subunit epsilon [K07211; EC 2.7.11.10]
* RAB11A (104573919): ras-related protein Rab-11A [K07904]
* RAB11B (104575986): ras-related protein Rab-11B [K07905]
* CIITA (104572436): LOW QUALITY PROTEIN: MHC class II transactivator-like [K08060; EC 2.7.11.1]
* 104572220: cytochrome c, somatic-like [K08738]
* IRF7 (104569020): interferon regulatory factor 7 [K09447]
* DNAJC3 (104572475): DnaJ homolog subfamily C member 3 [K09523]
* TMPRSS2 (104565410): transmembrane protease serine 2 [K09633; EC 3.4.21.122]
* TMPRSS4 (104569308): transmembrane protease serine 4 [K09635; EC 3.4.21.-]
* CCND3 (104574446): G1/S-specific cyclin-D3 [K10152]
* TLR4 (104572062): toll-like receptor 4 [K10160]
* TRIM25 (104565796): E3 ubiquitin/ISG15 ligase TRIM25 [K10652; EC 2.3.2.27]
* JAK1 (104564512): tyrosine-protein kinase JAK1 [K11217; EC 2.7.10.2]
* STAT1 (104565536): signal transducer and activator of transcription 1-alpha/beta [K11220]
* 104573836: C-C motif chemokine 5 [K12499]
* IFIH1 (104581227): interferon-induced helicase C domain-containing protein 1 [K12647; EC 5.6.2.6]
* NLRX1 (104572298): NLR family member X1 [K12653]
* ADAR (104578290): double-stranded RNA-specific adenosine deaminase [K12968; EC 3.5.4.37]
* BAK1 (104570762): bcl-2 homologous antagonist/killer [K14021]
* NXT2 (104579876): NTF2-related export protein 1/2 [K14285]
* XPO1 (104566612): exportin-1 [K14290]
* NUP98 (104569279): nuclear pore complex protein Nup98-Nup96 [K14297]
* RAE1 (104566079): mRNA export factor [K14298]
* PABPN1L (104577721): polyadenylate-binding protein 2 [K14396]
* CPSF4L (104564444): putative cleavage and polyadenylation specificity factor subunit 4-like protein [K14404]
* CPSF4 (104568960): cleavage and polyadenylation specificity factor subunit 4 [K14404]
* 104565411: interferon-induced GTP-binding protein Mx [K14754]
* KPNA6 (104566254): importin subunit alpha-6/7 [K15042]
* KPNA5 (104575571): importin subunit alpha-6/7 [K15042]
* KPNA7 (104568881): importin subunit alpha-1/8 [K15043]
* KPNA2 (104571472): importin subunit alpha-1/8 [K15043]
* RSAD2 (104576007): radical S-adenosyl methionine domain-containing protein 2 [K15045]
* EIF2AK2 (104576065): interferon-induced, double-stranded RNA-activated protein kinase [K16195; EC 2.7.11.1]
* PRKCB (104573959): protein kinase C beta type [K19662; EC 2.7.11.13]
* CALCOCO2 (104579798): calcium-binding and coiled-coil domain-containing protein 2 [K21348]
* KPNA1 (104574637): importin subunit alpha-5 [K23940]

Name of this pathway: Influenza A - Tinamus guttatus (white-throated tinamou)
KEGG pathway tgt05164
Class: Human Diseases > Infectious disease: viral
